A KEGG organism pathway
Organism: Dolichospermum flos-aquae (Prokaryotes > Bacteria > Cyanobacteriota > Dolichospermum)
Genes are placed on KEGG's reference pathway by orthology. The organism may not use every step.

[Reactions]
- 4-Hydroxy-2-oxopentanoate => Pyruvate + Acetaldehyde. Acetaldehyde + Pyruvate <=> 4-Hydroxy-2-oxopentanoate (R00750, EC 4.1.3.39). Catalysed by 4-hydroxy 2-oxovalerate aldolase: HGD76_08465.
- 2-Hydroxymuconate <=> gamma-Oxalocrotonate (R03966, EC 5.3.2.6). Catalysed by 4-oxalocrotonate tautomerase: HGD76_10025.

The pathway described above: Dioxin degradation - Dolichospermum flos-aquae
KEGG pathway dfs00621
Class: Metabolism > Xenobiotics biodegradation and metabolism
